Cobalamine/B12 biosynthesis in Ruficoccus ZRK36

Genome GCF_019603315.1 (Verrucomicrobiota); 4 of 24 orthologous groups present.

- CysG, Uroporphyrinogen-III C-methyltransferase (COG0007; EC 2.1.1.107): K0V07_RS11665 (WP_220621568.1, 506 aa)
- PduO, Cob(II)alamin adenosyltransferase (COG2096; EC 2.5.1.17): K0V07_RS11810 (WP_220621597.1, 192 aa)
- CobQ, Cobyric acid synthase (COG1492; EC 6.3.5.10): K0V07_RS12135 (WP_220621657.1, 512 aa)
- SirB, Sirohydrochlorin ferrochelatase (COG2138; EC 4.99.1.3): K0V07_RS01005 (WP_220622670.1, 251 aa)
Not found in this genome: CobF (COG2243), CobJ (COG1010), CobM (COG2875), CobK (COG2099), CobL (COG2241), CobL (COG2242), CobH (COG2082), CobB (COG1797), CobN (COG1429), CobT2 (COG4547), BtuR (COG2109), CbiB (COG1270), CobY (COG2266), CobU (COG2087), CobS (COG0368), CbiK (COG4822), CbiG (COG2073), CbiD (COG1903), CobT (COG2038), CbiZ (COG1865)
